RNA polymerase - Lysobacter yananisis
KEGG pathway lya03020
Organism: Lysobacter yananisis (Prokaryotes > Bacteria > other Gammaproteobacteria > Lysobacter)
Genes are placed on KEGG's reference pathway by orthology. The organism may not use every step.
Class: Genetic Information Processing > Transcription

[Genes]
- rpoB (RDV84_13950): DNA-directed RNA polymerase subunit beta [K03043; EC 2.7.7.6]
- rpoC (RDV84_13955): DNA-directed RNA polymerase subunit beta' [K03046; EC 2.7.7.6]
- rpoA (RDV84_14105): DNA-directed RNA polymerase subunit alpha [K03040; EC 2.7.7.6]
- rpoZ (RDV84_02005): DNA-directed RNA polymerase subunit omega [K03060; EC 2.7.7.6]
